# Viral life cycle - HIV-1 - Burkholderia stagnalis
KEGG pathway bstg03250
Organism: Burkholderia stagnalis (Prokaryotes > Bacteria > Betaproteobacteria > Burkholderia)
Projected from a reference pathway through KEGG orthologs, so not all of it need apply to this organism.
Class: Genetic Information Processing > Information processing in viruses

Genes
  WT74_10875: peptidylprolyl isomerase [K03767; EC 5.2.1.8]
